adenosine ribonucleotides de novo biosynthesis

Organism: Saccharomyces cerevisiae S288C
Source: YeastCyc 27.5
This pathway was predicted computationally in this organism.

Reaction steps:
1. L-aspartate + IMP + GTP => 2 H+ + adenylo-succinate + phosphate + GDP (EC 6.3.4.4; ADENYLOSUCCINATE-SYNTHASE-RXN)
   enzyme: adenylosuccinate synthetase, encoded by ADE12 (YNL220W); cofactors: Mg2+; inhibited by ATP, GMP (competitive), chloride, Zn2+, ADP, hydroxylamine (competitive), GDP (competitive), Mn2+, AMP; evidence: experimental. Note: Adenylosuccinate synthetase catalyzes the first reaction in the synthesis of AMP [PMID 9668204, 10417315].
2. adenylo-succinate => fumarate + AMP (EC 4.3.2.2; AMPSYN-RXN)
   enzyme: adenylosuccinate lyase, encoded by ADE13 (YLR359W); evidence: experimental
3. AMP + ATP <=> 2 ADP (EC 2.7.4.3; ADENYL-KIN-RXN)
   enzyme: bifunctional uridylate/adenylate kinase, encoded by URA6 (YKL024C)
   enzyme: AMP kinase, encoded by ADK1 (YDR226W); cofactors: Mg2+; Km ADP 270 µM, ATP 54 µM, AMP 58 µM; evidence: experimental, PMID 3004985, 2848829

Genes (5): ADE12, ADE13, URA6, ADK1, ADK2

Identifier: PWY-7219
Pathway class: Purine Riboucleotide De Novo Biosynthesis
Part of: superpathway of purine nucleotides de novo biosynthesis I; superpathway of adenosine nucleotides de novo biosynthesis I
Linked pathways: ADP -> adenosine deoxyribonucleotides de novo biosynthesis; IMP -> Inosine-5'-phosphate Biosynthesis
Evidence: computational
